A KEGG organism pathway
Organism: Mycetocola zhujimingii (Prokaryotes > Bacteria > Actinomycetota > Mycetocola)
Genes are placed on KEGG's reference pathway by orthology. The organism may not use every step.

## Genes
* C3E77_11500: preprotein translocase subunit SecY [K03076]
* C3E77_02165: preprotein translocase subunit SecE [K03073]
* C3E77_07035: preprotein translocase subunit SecG [K03075]
* secD (C3E77_07465): protein translocase subunit SecD [K03072]
* C3E77_07460: protein translocase subunit SecF [K03074]
* yajC (C3E77_07470): preprotein translocase subunit YajC [K03210]
* C3E77_01615: preprotein translocase YidC [K03217]
* C3E77_15115: membrane protein insertase YidC [K03217]
* C3E77_03815: preprotein translocase subunit SecA [K03070; EC 7.4.2.8]
* C3E77_09030: signal recognition particle protein [K03106; EC 3.6.5.4]
* ffs (C3E77_02575): signal recognition particle sRNA small type [K01983]
* C3E77_09040: signal recognition particle-docking protein FtsY [K03110]
* C3E77_06760: hypothetical protein [K03116]
* tatC (C3E77_06755): twin-arginine translocase subunit TatC [K03118]
* lepB (C3E77_08960): signal peptidase I [K03100; EC 3.4.21.89]
* lspA (C3E77_06510): signal peptidase II [K03101; EC 3.4.23.36]

The pathway described above: Protein export - Mycetocola zhujimingii
KEGG pathway myl03060
Class: Genetic Information Processing > Folding, sorting and degradation
